MapMan bin: Protein homeostasis > ubiquitin-proteasome system > 26S proteasome > 19S regulatory particle > ATPase components > regulatory component RPT4
Species: Sorghum bicolor
Database: MapMan bin assignment (PLAZA 5.0)
Identifier: 19.2.5.2.1.4
Parent bin: Protein homeostasis > ubiquitin-proteasome system > 26S proteasome > 19S regulatory particle > ATPase components

Genes assigned to this bin (2):
- LOC8082914 (26S protease regulatory subunit S10B homolog B)
- LOC8065084 (26S protease regulatory subunit S10B homolog B)
